Ubiquinone and other terpenoid-quinone biosynthesis in Coprococcus sp HPP0074
Subsystem of AGORA2 Coprococcus sp HPP0074, a genome-scale metabolic model of Coprococcus sp HPP0074, version 2.01. It holds 12 reactions.

- 4-hydroxybenzoate + all-trans-Octaprenyl diphosphate => 3-Octaprenyl-4-hydroxybenzoate + Diphosphate in the cytosol. Hydroxybenzoate octaprenyltransferase (EC 2.5.1.39), no gene assigned. MetaNetX MNXR55621.
- 3-Octaprenyl-4-hydroxybenzoate + H+ => 2-Octaprenylphenol + CO2 in the cytosol. Octaprenyl-hydroxybenzoate decarboxylase (EC 4.1.1.-), no gene assigned. MetaNetX MNXR3978.
- 2-Octaprenylphenol + 2 ATP + 3 H2O + NAD+ => 2-Octaprenyl-6-hydroxyphenol + 2 ADP + 3 H+ + NADH + 2 phosphate in the cytosol. 2-Octaprenylphenol hydroxylase (anaerobic), no gene assigned. MetaNetX MNXR3981.
- 2-Octaprenyl-6-hydroxyphenol + S-Adenosyl-L-methionine => 2-Octaprenyl-6-methoxyphenol + S-Adenosyl-L-homocysteine + H+ in the cytosol. 2-octaprenyl-6-hydroxyphenol methylase (EC 2.1.1.222, 2.1.1.64), no gene assigned. MetaNetX MNXR3953.
- 2-Octaprenyl-6-methoxyphenol + 2 ATP + 3 H2O + NAD+ => 2-Octaprenyl-6-methoxy-1,4-benzoquinol + 2 ADP + 3 H+ + NADH + 2 phosphate in the cytosol. 2-octaprenyl-6-methoxyphenol hydroxylase (anaerobic) (EC 1.14.13.-), no gene assigned.
- 2-Octaprenyl-6-methoxy-1,4-benzoquinol + S-Adenosyl-L-methionine => 2-Octaprenyl-3-methyl-6-methoxy- 1,4-benzoquinol + S-Adenosyl-L-homocysteine + H+ in the cytosol. 2-Octaprenyl-6-methoxy-benzoquinol methylase (EC 2.1.1.201), no gene assigned. MetaNetX MNXR69584.
- 2-Octaprenyl-3-methyl-6-methoxy- 1,4-benzoquinol + 2 ATP + 3 H2O + NAD+ => 2-Octaprenyl-3-methyl-5-hydroxy-6-methoxy-1,4-benzoquinol + 2 ADP + 3 H+ + NADH + 2 phosphate in the cytosol. 2-Octaprenyl-3-methyl-6-methoxy-1,4-benzoquinol hydroxylase (anaerobic) (EC 1.14.13.-), no gene assigned. MetaNetX MNXR69587.
- 2-Octaprenyl-3-methyl-5-hydroxy-6-methoxy-1,4-benzoquinol + S-Adenosyl-L-methionine => S-Adenosyl-L-homocysteine + H+ + Ubiquinol-8 in the cytosol. 3-Dimethylubiquinonol 3-methyltransferase (EC 2.1.1.64), no gene assigned. MetaNetX MNXR1632.
- S-Adenosyl-L-homocysteine + H+ + Menaquinone 7 => 2-Demethylmenaquinone 7 + S-Adenosyl-L-methionine in the cytosol. S-adenosylmethione:2-demthylmenaquinone methyltransferase (menaquinone 7), reversed (EC 2.1.1.163), no gene assigned. MetaNetX MNXR81103.
- 2-Demethylmenaquinone 7 + CO2 + NADH + Diphosphate => 1,4-Dihydroxy-2-naphthoate + all-trans-Heptaprenyl diphosphate + NAD+ in the cytosol. 1,4-dihydroxy-2-naphthoate polyprenyltransferase (EC 2.5.1.74), no gene assigned. MetaNetX MNXR79883.
- 1,4-Dihydroxy-2-naphthoate + H+ + all-trans-Octaprenyl diphosphate => 2-Demethylmenaquinol 8 + CO2 + Diphosphate in the cytosol. 1,4-dihydroxy-2-naphthoate octaprenyltransferase (EC 2.5.1.74), no gene assigned. MetaNetX MNXR55224.
- 2-Demethylmenaquinone 8 + S-Adenosyl-L-methionine => S-Adenosyl-L-homocysteine + H+ + Menaquinone 8 in the cytosol. S-adenosylmethione:2-demthylmenaquinone methyltransferase (menaquinone 8), no gene assigned.